# Protein biosynthesis > ribosome biogenesis > large ribosomal subunit (LSU) > LSU processome > 60S ribosomal subunit cytoplasmic maturation > ribosome assembly GTPase *(LSG1)

Organism: Solanum tuberosum
Source: MapMan bin assignment (Mercator4 v7, UniTato)

Genes assigned to this bin (1):
- Soltu.DM.11G024760

Identifier: 17.1.2.2.3.1
Parent bin: Protein biosynthesis > ribosome biogenesis > large ribosomal subunit (LSU) > LSU processome > 60S ribosomal subunit cytoplasmic maturation
